Polypeptide chain elongation in Paenibacillus xylanivorans

Class: Protein biosynthesis. Proteins placed by automatic annotation (unreviewed entries).

Other members. Genes: efp (AMS66_30855, A0A0N0C2G7)
